Pathway: Cationic antimicrobial peptide (CAMP) resistance - Akkermansia glycaniphila
KEGG pathway agl01503
Organism: Akkermansia glycaniphila (Prokaryotes > Bacteria > Verrucomicrobiota > Akkermansia)
Genes are placed on KEGG's reference pathway by orthology. The organism may not use every step.
Class: Human Diseases > Drug resistance: antimicrobial

Cationic antimicrobial peptides (CAMPs) play an important role in host defense against microbial infection and are key components of the innate immune response. These are found among all classes of life ranging from prokaryotes to humans. In addition to the natural peptides, thousands of synthetic variants have been produced. CAMPs weaken the integrity of the bacterial inner and outer membranes and subsequently kill bacterial cells. On the other hand, bacteria have developed a number of mechanisms against CAMPs. These resistance mechanisms include decreased affinity to CAMPs by substitution of anionic cell surface constituents with cationic molecules; biosynthesis and crosslinking of cell envelope components; external trapping mechanisms that bind or neutralize the CAMPs by direct secretion of proteins, or the release of CAMPs binding molecules from the host cell surface; membrane efflux pumps; and production of peptidases.

[Interactions and regulation (reference wiring, genes placed by orthology)]
- PYTT_1142 [lpxA] activates KDO2-lipid A.

[Genes]
- PYTT_1643: n-acetylmuramoyl-l-alanine amidase [K01448; EC 3.5.1.28]
- PYTT_1374: n-acetylmuramoyl-l-alanine amidase [K01448; EC 3.5.1.28]
- PYTT_1091: n-acetylmuramoyl-l-alanine amidase [K01448; EC 3.5.1.28]
- PYTT_1209: peptidase s1 pa clan [K04771; EC 3.4.21.107]
- PYTT_0063: peptidase s1 pa clan [K04771; EC 3.4.21.107]
- PYTT_2005: rnd mfp: efflux transporter rnd family mfp subunit [K03585]
- PYTT_1142: lipid a lpxa: acyl-[acyl-carrier-protein]-udp-n-acetylglucosamine o-acyltransferase [K00677; EC 2.3.1.129]
